Valine, leucine, and isoleucine metabolism in Streptococcus dysgalactiae subsp equisimilis SK1250
Subsystem of AGORA2 Streptococcus dysgalactiae subsp equisimilis SK1250, a genome-scale metabolic model of Streptococcus dysgalactiae subsp equisimilis SK1250, version 2.01. It holds 9 reactions and 9 genes.

1. 3 hydroxyisobutyrate dehydrogenase (HIBD), EC 1.1.1.31
   3-hydroxy-2-methylpropanoate + NAD+ -> 2-methyl-3-oxopropanoate + H+ + NADH  (cytosol)
   Genes: HMPREF9963_RS09190
   MetaNetX MNXR2960

2. Isoleucine Transaminase (ILETA), EC 2.6.1.42
   2-Oxoglutarate + L-isoleucine <-> 3-methyl-2-oxopentanoate + L-glutamate  (cytosol)
   Genes: 1005706.3.1399_18.peg
   Rhea 24804; KEGG R02199; MetaNetX MNXR96228

3. 2-oxoisovalerate dehydrogenase (acylating; 3-methyl-2-oxopentanoate) (OIVD3), EC 1.2.1.25
   3-methyl-2-oxopentanoate + CoA + NAD+ -> 2-methylbutanoyl-CoA(4-) + CO2 + NADH  (cytosol)
   MetaNetX MNXR79602

4. Leucine Transaminase (LEUTA), EC 2.6.1.42, 2.6.1.6, 2.6.1.67
   2-Oxoglutarate + L-leucine <-> 4-methyl-2-oxopentanoate + L-glutamate  (cytosol)
   Genes: 1005706.3.1399_18.peg
   Rhea 18324; KEGG R01090; MetaNetX MNXR96229

5. 2-oxoisovalerate dehydrogenase (acylating; 4-methyl-2-oxopentaoate) (OIVD1r), EC 1.2.1.25
   4-methyl-2-oxopentanoate + CoA + NAD+ <-> CO2 + Isovaleryl-CoA + NADH  (cytosol)
   MetaNetX MNXR3955

6. Valine Transaminase (VALTA), EC 2.6.1.42, 2.6.1.6
   2-Oxoglutarate + L-valine <-> 3-methyl-2-oxobutanoate + L-glutamate  (cytosol)
   Genes: 1005706.3.1399_18.peg
   KEGG R01214; MetaNetX MNXR96230

7. 2-Methylacetyl-CoA thiolase (MACCOAT), EC 2.3.1.16
   2-methylacetoacetyl-CoA(4-) + CoA -> Acetyl-CoA + Propanoyl-CoA  (cytosol)
   Genes: HMPREF9963_RS04145 or HMPREF9963_RS09370 or HMPREF9963_RS09185
   MetaNetX MNXR342

8. (2R,3S)-2-methylmalyl-CoA hydro-lyase (2-methylfumaryl-CoA-forming) (MMCOAHL)
   L-erythro-3-Methylmalyl-CoA <-> H2O + H+ + Mesaconyl-CoA  (cytosol)
   Genes: WP_003060446.1 or HMPREF9963_RS09190 or WP_003060955.1

9. 3-oxoacid CoA-transferase (Succinyl-CoA: acetoacetate) (OCOAT1r), EC 2.8.3.5
   Acetoacetate + Succinyl-CoA <-> Acetoacetyl-CoA + Succinate  (cytosol)
   Genes: HMPREF9963_RS09375 and HMPREF9963_RS09380
   MetaNetX MNXR3946